A KEGG organism pathway
Organism: Anopheles darlingi (American malaria mosquito) (Eukaryotes > Animals > Insects > Diptera)
Projected from a reference pathway through KEGG orthologs, so not all of it need apply to this organism.
Only part of this genome's gene assignments is listed here.

[Reactions]
* D-Aspartate => Oxaloacetate. D-Aspartate + H2O + Oxygen <=> Oxaloacetate + Ammonia + Hydrogen peroxide (R00359, EC 1.4.3.1). Catalysed by D-aspartate oxidase: Daao1 (125953585).
* D-Glutamine => D-Glutamate. D-Glutamine + H2O <=> D-Glutamate + Ammonia (R01579, EC 3.5.1.2). Catalysed by glutaminase: GLS (125950186).

Name of this pathway: D-Amino acid metabolism - Anopheles darlingi (American malaria mosquito)
KEGG pathway adar00470
Class: Metabolism > Metabolism of other amino acids
